Bacterial chemotaxis - Paenibacillus sp. JDR-2
KEGG pathway pjd02030
Organism: Paenibacillus sp. JDR-2 (Prokaryotes > Bacteria > Bacilli > Paenibacillus)
Genes are placed on KEGG's reference pathway by orthology. The organism may not use every step.
Class: Cellular Processes > Cell motility

Chemotaxis is the process by which cells sense chemical gradients in their environment and then move towards more favorable conditions. In chemotaxis, events at the receptors control autophosphorylation of the CheA histidine kinase, and the phosphohistidine is the substrate for the response regulator CheY, which catalyzes the transfer of the phosphoryl group to a conserved aspartate. The resulting CheY-P can interact with the switch mechanism in the motor. This interaction causes a change in behavior, such as in direction or speed of rotation of flagella.

## Interactions and regulation (reference wiring, genes placed by orthology)
- Key: -> activation, -| inhibition, => induced expression, =| repressed expression, --- binding, -+- dissociation, ..> indirect effect, -/- lost interaction, ... state change.
- Pjdr2_6151 [cheA]/Pjdr2_1827 [cheA]/Pjdr2_3432 [cheA] -> Pjdr2_3442 [cheY]; Pjdr2_3433 [cheB] (phosphorylation)
- Pjdr2_3433 [cheB] -> Pjdr2_1377 [mcp] group (Pjdr2_1377 [mcp], Pjdr2_2510 [mcp], Pjdr2_0535 [mcp], Pjdr2_1187 [mcp], Pjdr2_4339 [mcp], Pjdr2_4372 [mcp], Pjdr2_5575 [mcp], Pjdr2_5911 [mcp]) (demethylation, inhibition)
- Pjdr2_1377 [mcp] group -> the complex of Pjdr2_3431 [cheW] + Pjdr2_6151 [cheA]/Pjdr2_1827 [cheA]/Pjdr2_3432 [cheA]
- Pjdr2_3442 [cheY] ..> the complex of Pjdr2_3443 [fliN] + Pjdr2_3444 [fliM] + Pjdr2_3456 [fliG]
- the complex of Pjdr2_3443 [fliN] + Pjdr2_3444 [fliM] + Pjdr2_3456 [fliG] ..> the complex of Pjdr2_0111 [motA] + Pjdr2_0110 [motB]
- Pjdr2_3428 [cheD] -> Pjdr2_1377 [mcp] group
- Pjdr2_6150 [cheR]/Pjdr2_2413 [cheR]/Pjdr2_1828 [cheR] -> Pjdr2_1377 [mcp] group (methylation, inhibition)
- Pjdr2_1419 [cheX] -| Pjdr2_3442 [cheY] (dephosphorylation)
- Pjdr2_3443 [fliN] -| Pjdr2_3442 [cheY] (dephosphorylation)
- D-Ribose -> Pjdr2_0664 [rbsB] group (Pjdr2_0664 [rbsB], Pjdr2_3983 [rbsB], Pjdr2_5327 [rbsB], Pjdr2_5330 [rbsB], Pjdr2_0973 [rbsB], Pjdr2_4332 [rbsB])
- D-Galactose -> Pjdr2_1856 [mglB]/Pjdr2_4331 [mglB]

## Genes
- Pjdr2_1377: methyl-accepting chemotaxis sensory transducer [K03406]
- Pjdr2_2510: methyl-accepting chemotaxis sensory transducer [K03406]
- Pjdr2_0535: methyl-accepting chemotaxis sensory transducer [K03406]
- Pjdr2_1187: methyl-accepting chemotaxis sensory transducer [K03406]
- Pjdr2_4339: methyl-accepting chemotaxis sensory transducer [K03406]
- Pjdr2_4372: methyl-accepting chemotaxis sensory transducer [K03406]
- Pjdr2_5575: methyl-accepting chemotaxis sensory transducer [K03406]
- Pjdr2_5911: methyl-accepting chemotaxis sensory transducer [K03406]
- Pjdr2_0664: sugar ABC transporter (sugar-binding protein) [K10439]
- Pjdr2_3983: periplasmic binding protein/LacI transcriptional regulator [K10439]
- Pjdr2_5327: periplasmic binding protein/LacI transcriptional regulator [K10439]
- Pjdr2_5330: periplasmic binding protein/LacI transcriptional regulator [K10439]
- Pjdr2_0973: periplasmic binding protein/LacI transcriptional regulator [K10439]
- Pjdr2_4332: periplasmic binding protein/LacI transcriptional regulator [K10439]
- Pjdr2_1856: D-galactose/D-glucose ABC transporter, periplasmic D-galactose/D-glucose-binding protein [K10540]
- Pjdr2_4331: periplasmic binding protein/LacI transcriptional regulator [K10540]
- Pjdr2_6151: GAF sensor hybrid histidine kinase [K03407; EC 2.7.13.3]
- Pjdr2_1827: GAF sensor hybrid histidine kinase [K03407; EC 2.7.13.3]
- Pjdr2_3432: CheA signal transduction histidine kinase [K03407; EC 2.7.13.3]
- Pjdr2_3431: CheW protein [K03408]
- Pjdr2_3442: response regulator receiver protein [K03413]
- Pjdr2_1419: CheC domain protein [K03409]
- Pjdr2_3433: response regulator receiver modulated CheB methylesterase [K03412; EC 3.1.1.61, 3.5.1.44]
- Pjdr2_3428: CheD, stimulates methylation of MCP protein [K03411; EC 3.5.1.44]
- Pjdr2_6150: MCP methyltransferase, CheR-type [K00575; EC 2.1.1.80]
- Pjdr2_2413: MCP methyltransferase, CheR-type [K00575; EC 2.1.1.80]
- Pjdr2_1828: MCP methyltransferase, CheR-type [K00575; EC 2.1.1.80]
- Pjdr2_3456: flagellar motor switch protein FliG [K02410]
- Pjdr2_3444: flagellar motor switch protein FliM [K02416]
- Pjdr2_3443: CheC, inhibitor of MCP methylation / FliN fusion protein [K02417]
- Pjdr2_0111: MotA/TolQ/ExbB proton channel [K02556]
- Pjdr2_0110: OmpA/MotB domain protein [K02557]
